RNA processing > pre-mRNA splicing > U2-type-intron-specific major spliceosome > U4/U6 small nuclear ribonucleoprotein particle (snRNP) > protein factor (NHP2L1/SNU13)
Allium sativum, MapMan bin assignment (PLAZA 5.0)

Identifier: 16.2.1.3.4
Parent bin: RNA processing > pre-mRNA splicing > U2-type-intron-specific major spliceosome > U4/U6 small nuclear ribonucleoprotein particle (snRNP)

Genes assigned to this bin (6):
- Asa8G03065
- Asa3G03190
- Asa1G02281
- Asa0G01916
- Asa7G01741
- Asa7G01739
